EMBL GEMs Actinomyces nasicola DSM 19116: Butanoate metabolism
Organism: Actinomyces nasicola DSM 19116
3 reactions and 3 genes.
The model file names no subsystems; reactions are grouped by the subsystem or pathway that their identifiers have in BiGG, VMH, KEGG or MetaCyc, so a group may be only a fragment of its pathway.

reaction | equation | compartment | EC | gene rule | PMID
Butyrate kinase | ATP + Butyrate (n-C4:0) -> ADP + Butanoyl phosphate | cytosol | 2.7.2.7 | WP_073717453.1 | -
Phosphate butyryltransferase | Butanoyl-CoA + Phosphate <-> CoA + Butanoyl phosphate | cytosol | 2.3.1.19 | WP_073717454.1 | -
HCO3 equilibration reaction | CO2 + H2O <-> H+ + Bicarbonate | cytosol | 4.2.1.1 | WP_073716656.1 (can also be spontaneous) | -